Tmem39b
Organism: Mus musculus (translated from human by orthology)
Evidence: text mining, prediction, high-throughput screens or automatic expansion of pathway diagrams; not curated as such by hand
Identifier: Q810L4
Protein name: Transmembrane protein 39B

Text-mined or predicted regulation:
- E2f4 (Transcription factor E2F4) regulates transcription of Tmem39b [PAZAR, DoRothEA confidence D; PMID 21247883]
- Gata2 (Endothelial transcription factor GATA-2) regulates transcription of Tmem39b [PAZAR, DoRothEA confidence D; PMID 21808000]
- Transcription factors without a cited paper, each regulates transcription of Tmem39b: Ctcf, Egr1, Esr1, Ets1, Fos, Spi1, Stat1, Tfap2c [PAZAR, DoRothEA confidence D]; Foxa1 [HOCOMOCO, PAZAR, DoRothEA confidence C]